Chorismate biosynthesis in Saezia sanguinis

Class: Metabolic intermediate biosynthesis. Proteins placed by automatic annotation (unreviewed entries).

Sub-pathway: chorismate from D-erythrose 4-phosphate and phosphoenolpyruvate
Step 1 of 7: 3-deoxy-7-phosphoheptulonate synthase (EC 2.5.1.54). Genes: aroG (CUZ56_02837, A0A433S9X2)
  D-erythrose 4-phosphate + phosphoenolpyruvate + H2O = 7-phospho-2-dehydro-3-deoxy-D-arabino-heptonate + phosphate [RHEA:14717]
Step 2 of 7: 3-dehydroquinate synthase (EC 4.2.3.4). Genes: aroB (CUZ56_00884, A0A433SDY3)
  7-phospho-2-dehydro-3-deoxy-D-arabino-heptonate = 3-dehydroquinate + phosphate [RHEA:21968]
Step 3 of 7: 3-dehydroquinate dehydratase (EC 4.2.1.10). Genes: aroQ (CUZ56_02068, A0A433SC76)
  3-dehydroquinate = 3-dehydroshikimate + H2O [RHEA:21096]
Step 4 of 7: shikimate dehydrogenase (NADP(+)) (EC 1.1.1.25). Genes: aroE (CUZ56_00454, A0A433SGX1)
  shikimate + NADP(+) = 3-dehydroshikimate + NADPH + H(+) [RHEA:17737]
Step 5 of 7: shikimate kinase (EC 2.7.1.71). Genes: aroK (CUZ56_00883, A0A433SE28)
  shikimate + ATP = 3-phosphoshikimate + ADP + H(+) [RHEA:13121]
Step 6 of 7: 3-phosphoshikimate 1-carboxyvinyltransferase (EC 2.5.1.19). Genes: aroA (CUZ56_00568, A0A433SHE2)
  3-phosphoshikimate + phosphoenolpyruvate = 5-O-(1-carboxyvinyl)-3-phosphoshikimate + phosphate [RHEA:21256]
Step 7 of 7: chorismate synthase (EC 4.2.3.5). Genes: aroC (CUZ56_00905, A0A433SE01)
  5-O-(1-carboxyvinyl)-3-phosphoshikimate = chorismate + phosphate [RHEA:21020]
